Gemmobacter-aquarius (paromita98/RECONSTRUCTION-OF-GENOME-SCALE-METABOLIC-MODEL): D-glucuronate degradation III
Organism: Paragemmobacter aquarius
4 reactions.

1. D-galacturonate:NAD+ 1-oxidoreductase (rxn01456_c0), EC 1.1.1.203, 1.2.1.35
   H2O + NAD + D-Galacturonate <=> 2 H+ + NADH + D-Mucic acid  (cytosol)
   KEGG R01981; MetaNetX MNXR107259

2. D-galacturonate:NAD+ 1-oxidoreductase (rxn15291_c0), EC 1.1.1.203, 1.2.1.35
   H2O + NAD + galacturonate <=> 2 H+ + NADH + D-Mucic acid  (cytosol)

3. D-glucuronate:NAD+ 1-oxidoreductase (rxn16284_c0), EC 1.1.1.203, 1.2.1.35
   H2O + NAD + Glucuronate <=> 2 H+ + NADH + Glucarate  (cytosol)

4. D-glucuronate:NAD+ 1-oxidoreductase (rxn16285_c0), EC 1.1.1.203, 1.2.1.35
   H2O + NAD + beta-D-Glucuronic acid <=> 2 H+ + NADH + Glucarate  (cytosol)